Urate degradation in Streptomyces himalayensis subsp. aureolus

Class: Purine metabolism. Proteins placed by automatic annotation (unreviewed entries).

Sub-pathway: (S)-allantoin from urate
Step 1 of 3: factor independent urate hydroxylase (EC 1.7.3.3). Genes: pucL (H1V43_15570, A0A7W2D102)
  urate + O2 + H2O = 5-hydroxyisourate + H2O2 [RHEA:21368]
